# Cytoskeleton organisation > nuclear dynamics > nuclear envelope to cytoskeleton bridging > actin cytoskeleton connecting factor (SINE)

Organism: Lotus japonicus
Source: MapMan bin assignment (MapMan store resource 543)

Genes assigned to this bin (2):
- lotjagi1g1v0642100
- lotjagi2g1v0106600

Identifier: 20.4.1.1
Parent bin: Cytoskeleton organisation > nuclear dynamics > nuclear envelope to cytoskeleton bridging
